L-histidine biosynthesis in Verminephrobacter eiseniae EF01-2

Class: Amino-acid biosynthesis. Proteins placed by automatic annotation (unreviewed entries).

Sub-pathway: L-histidine from 5-phospho-alpha-D-ribose 1-diphosphate
Step 1 of 9: ATP phosphoribosyltransferase (EC 2.4.2.17). Genes: hisG (Veis_4452, A1WR97)
  1-(5-phospho-beta-D-ribosyl)-ATP + diphosphate = 5-phospho-alpha-D-ribose 1-diphosphate + ATP [RHEA:18473]
Step 5 of 9: imidazole glycerol-phosphate synthase (EC 4.3.2.10). Genes: Veis_4860 (A1WSE3)
  5-[(5-phospho-1-deoxy-D-ribulos-1-ylimino)methylamino]-1-(5-phospho-beta-D-ribosyl)imidazole-4-carboxamide + L-glutamine = D-erythro-1-(imidazol-4-yl)glycerol 3-phosphate + 5-amino-1-(5-phospho-beta-D-ribosyl)imidazole-4-carboxamide + L-glutamate + H(+) [RHEA:24793]
Step 5 of 9: imidazole glycerol-phosphate synthase (EC 4.3.2.10); glutaminase (EC 3.5.1.2). Genes: hisH (Veis_4376, A1WR22), Veis_4861 (A1WSE4)
  5-[(5-phospho-1-deoxy-D-ribulos-1-ylimino)methylamino]-1-(5-phospho-beta-D-ribosyl)imidazole-4-carboxamide + L-glutamine = D-erythro-1-(imidazol-4-yl)glycerol 3-phosphate + 5-amino-1-(5-phospho-beta-D-ribosyl)imidazole-4-carboxamide + L-glutamate + H(+) [RHEA:24793]
  L-glutamine + H2O = L-glutamate + NH4(+) [RHEA:15889]
Step 7 of 9: histidinol-phosphate transaminase (EC 2.6.1.9). Genes: hisC (Veis_4374, A1WR20)
  L-histidinol phosphate + 2-oxoglutarate = 3-(imidazol-4-yl)-2-oxopropyl phosphate + L-glutamate [RHEA:23744]
